Organism: Rhodococcus wratislaviensis. Proteins placed by automatic annotation (unreviewed entries).

Member: enoyl-CoA hydratase (EC 4.2.1.17). Genes: Rhow_002846 (A0A402C6V7)
  a (3S)-3-hydroxyacyl-CoA = a (2E)-enoyl-CoA + H2O [RHEA:16105]
  a 4-saturated-(3S)-3-hydroxyacyl-CoA = a (3E)-enoyl-CoA + H2O [RHEA:20724]
Member: 3-hydroxyacyl-CoA dehydrogenase (EC 1.1.1.35). Genes: Rhow_008598 (A0A402C1E1), Rhow_004424 (A0A402CB16)
  a (3S)-3-hydroxyacyl-CoA + NAD(+) = a 3-oxoacyl-CoA + NADH + H(+) [RHEA:22432]

Pathway: fatty acid beta-oxidation (lipid metabolism) in Rhodococcus wratislaviensis.
